# Protein degradation > peptide tagging > Related-to-Ubiquitin (RUB/NEDD8)-anchor modification (neddylation) > RUB conjugation E2 protein (RCE1)

Organism: Chondrus crispus
Source: MapMan bin assignment (Mercator4 X4, Ensembl Plants 39)

Genes assigned to this bin (1):
- CHC_T00009159001 (ubiquitin-conjugating enzyme E2M)

Identifier: 19.4.3.5
Parent bin: Protein degradation > peptide tagging > Related-to-Ubiquitin (RUB/NEDD8)-anchor modification (neddylation)
